# Solute transport > carrier-mediated transport > manganese/calcium cation transporter (BICAT)

Organism: Actinidia chinensis
Source: MapMan bin assignment (PLAZA 5.0)

Genes assigned to this bin (8):
Actinidia04223, Actinidia13670, Actinidia15870, Actinidia16627, Actinidia34781, Actinidia38385, Actinidia38901, Actinidia39947

Identifier: 24.2.20
Parent bin: Solute transport > carrier-mediated transport
